A KEGG organism pathway
Organism: Spongiibacter nanhainus (Prokaryotes > Bacteria > other Gammaproteobacteria > Spongiibacter)
Derived from the reference map by orthology, which does not show that the pathway is active here.
Only part of this genome's gene assignments is listed here.

[Reaction sequence 1 (genes listed for only part of it)]
Step 1: UMP <=> UDP. ATP + UMP <=> ADP + UDP (R00158, EC 2.7.4.22). Catalysed by uridylate kinase: pyrH (I6N98_12300).
Step 2: UDP <=> UTP. ATP + UDP <=> ADP + UTP (R00156, EC 2.7.4.6). Catalysed by nucleoside-diphosphate kinase: ndk (I6N98_12170).
Step 3: UTP => CTP. Reaction R00571 or R00573.
Step 4: CTP <=> CDP. ATP + CDP <=> ADP + CTP (R00570, EC 2.7.4.6). Catalysed by nucleoside-diphosphate kinase: ndk.

[Further reactions]
L-Glutamine => Carbamoyl phosphate. 2 ATP + L-Glutamine + HCO3- + H2O <=> 2 ADP + Orthophosphate + L-Glutamate + Carbamoyl phosphate (R00575, EC 6.3.5.5). Catalysed by carbamoyl-phosphate synthase large subunit: carB (I6N98_15430); carbamoyl-phosphate synthase small subunit: carA (I6N98_15435).
N-Carbamoyl-L-aspartate <=> (S)-Dihydroorotate. (S)-Dihydroorotate + H2O <=> N-Carbamoyl-L-aspartate (R01993, EC 3.5.2.3). Catalysed by dihydroorotase: pyrC (I6N98_02935).
Orotate + 5-Phospho-alpha-D-ribose 1-diphosphate <=> Orotidine 5'-phosphate. Orotidine 5'-phosphate + Diphosphate <=> Orotate + 5-Phospho-alpha-D-ribose 1-diphosphate (R01870, EC 2.4.2.10). Catalysed by orotate phosphoribosyltransferase: pyrE (I6N98_18005).
Orotidine 5'-phosphate => UMP. Orotidine 5'-phosphate <=> UMP + CO2 (R00965, EC 4.1.1.23). Catalysed by orotidine-5'-phosphate decarboxylase: pyrF (I6N98_10590).
dUDP <=> dUTP. ATP + dUDP <=> ADP + dUTP (R02331, EC 2.7.4.6). Catalysed by nucleoside-diphosphate kinase: ndk.
dTMP => dTDP. ATP + dTMP <=> ADP + dTDP (R02094, EC 2.7.4.9). Catalysed by dTMP kinase: I6N98_08630.
dTDP <=> dTTP. ATP + dTDP <=> ADP + dTTP (R02093, EC 2.7.4.6). Catalysed by nucleoside-diphosphate kinase: ndk.
UMP => Uridine. UMP + H2O <=> Uridine + Orthophosphate (R00963, EC 3.1.3.5). Catalysed by 5'-nucleotidase / UDP-sugar diphosphatase: nadN (I6N98_01020).
dUMP => dUDP. ATP + dUMP <=> ADP + dUDP (R02098, EC 2.7.4.9). Catalysed by dTMP kinase: I6N98_08630.
dUMP => Deoxyuridine. dUMP + H2O <=> Deoxyuridine + Orthophosphate (R02102, EC 3.1.3.5). Catalysed by 5'-nucleotidase / UDP-sugar diphosphatase: nadN.
dTMP => Thymidine. dTMP + H2O <=> Thymidine + Orthophosphate (R01569, EC 3.1.3.5). Catalysed by 5'-nucleotidase / UDP-sugar diphosphatase: nadN.
dTTP => dTMP. dTTP + H2O <=> dTMP + Diphosphate (R11323, EC 3.6.1.9, 3.6.1.-). Catalysed by nucleoside triphosphate diphosphatase: mazG (I6N98_05055); nucleoside triphosphate pyrophosphatase: maf (I6N98_04005).
UTP => UMP. UTP + H2O <=> UMP + Diphosphate (R00662, EC 3.6.1.9, 3.6.1.-). Catalysed by nucleoside triphosphate diphosphatase: mazG; nucleoside triphosphate pyrophosphatase: maf.
CTP => CMP. CTP + H2O <=> CMP + Diphosphate (R00515, EC 3.6.1.9, 3.6.1.-). Catalysed by nucleoside triphosphate diphosphatase: mazG; nucleoside triphosphate pyrophosphatase: maf.
CMP => Cytidine. CMP + H2O <=> Cytidine + Orthophosphate (R00511, EC 3.1.3.5). Catalysed by 5'-nucleotidase / UDP-sugar diphosphatase: nadN.
CMP <=> CDP. ATP + CMP <=> ADP + CDP (R00512, EC 2.7.4.25). Catalysed by CMP/dCMP kinase: cmk (I6N98_10615).
dCDP <=> dCTP. ATP + dCDP <=> ADP + dCTP (R02326, EC 2.7.4.6). Catalysed by nucleoside-diphosphate kinase: ndk.
dCMP => Deoxycytidine. dCMP + H2O <=> Deoxycytidine + Orthophosphate (R01664, EC 3.1.3.5). Catalysed by 5'-nucleotidase / UDP-sugar diphosphatase: nadN.
dCMP <=> dCDP. ATP + dCMP <=> ADP + dCDP (R01665, EC 2.7.4.25). Catalysed by CMP/dCMP kinase: cmk.
2'-Deoxy-5-hydroxymethylcytidine-5'-diphosphate => 2'-Deoxy-5-hydroxymethylcytidine-5'-triphosphate. 2'-Deoxy-5-hydroxymethylcytidine-5'-diphosphate + ATP <=> 2'-Deoxy-5-hydroxymethylcytidine-5'-triphosphate + ADP (R00139, EC 2.7.4.6). Catalysed by nucleoside-diphosphate kinase: ndk.

This pathway is Pyrimidine metabolism - Spongiibacter nanhainus.
KEGG pathway snan00240
Class: Metabolism > Nucleotide metabolism
